MapMan bin: Lipid metabolism > fatty acid biosynthesis > fatty acid desaturation > electron supply > NADH:cytochrome-b5 reductase (CBR1)
Species: Gossypium hirsutum
Database: MapMan bin assignment (PLAZA 5.0)
Identifier: 5.1.7.1.1
Parent bin: Lipid metabolism > fatty acid biosynthesis > fatty acid desaturation > electron supply

Genes assigned to this bin (6):
Gohir.D08G237600, Gohir.A11G227100, Gohir.D09G101700, Gohir.A09G105000, Gohir.A08G220900, Gohir.D11G239500
